Pathway: Pantothenate and CoA biosynthesis - Echinicola marina
KEGG pathway emai00770
Organism: Echinicola marina (Prokaryotes > Bacteria > Bacteroidota > Echinicola)
Derived from the reference map by orthology, which does not show that the pathway is active here.
Class: Metabolism > Metabolism of cofactors and vitamins

[Pantothenate biosynthesis, valine/L-aspartate => pantothenate (module M00119, partly present)]
Step 1: L-Valine <=> 3-Methyl-2-oxobutanoic acid. L-Valine + 2-Oxoglutarate <=> 3-Methyl-2-oxobutanoic acid + L-Glutamate (R01214, EC 2.6.1.42). Catalysed by branched-chain amino acid aminotransferase: KZP23_08290, KZP23_11020.
Step 2: 3-Methyl-2-oxobutanoic acid => 2-Dehydropantoate. 5,10-Methylenetetrahydrofolate + 3-Methyl-2-oxobutanoic acid + H2O <=> Tetrahydrofolate + 2-Dehydropantoate (R01226, EC 2.1.2.11). Catalysed by 3-methyl-2-oxobutanoate hydroxymethyltransferase: panB (KZP23_09310).
Step 3: 2-Dehydropantoate <=> (R)-Pantoate. Reaction R02472. No gene is listed for this step.
Step 4: New starting compound: L-Aspartate => beta-Alanine. L-Aspartate <=> beta-Alanine + CO2 (R00489, EC 4.1.1.11). Catalysed by aspartate 1-decarboxylase: KZP23_05595; tyrosine decarboxylase / aspartate 1-decarboxylase: KZP23_05315.
Step 5: (R)-Pantoate + beta-Alanine => Pantothenate. ATP + (R)-Pantoate + beta-Alanine <=> AMP + Diphosphate + Pantothenate (R02473, EC 6.3.2.1). Catalysed by pantoate--beta-alanine ligase: panC (KZP23_05600).

[Further reactions]
* D-4'-Phosphopantothenate => (R)-4'-Phosphopantothenoyl-L-cysteine. CTP + D-4'-Phosphopantothenate + L-Cysteine <=> CMP + Diphosphate + (R)-4'-Phosphopantothenoyl-L-cysteine (R04231, EC 6.3.2.5). Catalysed by phosphopantothenoylcysteine decarboxylase / phosphopantothenate---cysteine ligase: coaBC (KZP23_10295).
* (R)-4'-Phosphopantothenoyl-L-cysteine => Pantetheine 4'-phosphate. (R)-4'-Phosphopantothenoyl-L-cysteine <=> Pantetheine 4'-phosphate + CO2 (R03269, EC 4.1.1.36). Catalysed by phosphopantothenoylcysteine decarboxylase / phosphopantothenate---cysteine ligase: coaBC.
* Pantetheine 4'-phosphate <=> Dephospho-CoA. ATP + Pantetheine 4'-phosphate <=> Diphosphate + Dephospho-CoA (R03035, EC 2.7.7.3). Catalysed by pantetheine-phosphate adenylyltransferase: coaD (KZP23_11090).
* 3-Aminopropanal => beta-Alanine. 3-Aminopropanal + NAD+ + H2O <=> beta-Alanine + NADH + H+ (R00904, EC 1.2.1.3). Catalysed by aldehyde dehydrogenase (NAD+): KZP23_04500.
* Pyruvate => (S)-2-Acetolactate. (S)-2-Acetolactate + CO2 <=> 2 Pyruvate (R00226, EC 2.2.1.6). Catalysed by acetolactate synthase I/II/III large subunit: ilvB (KZP23_10235); acetolactate synthase I/III small subunit: ilvN (KZP23_10240).
* (S)-2-Acetolactate => (R)-2,3-Dihydroxy-3-methylbutanoate. (R)-2,3-Dihydroxy-3-methylbutanoate + NADP+ <=> (S)-2-Acetolactate + NADPH + H+ (R04439, EC 1.1.1.86). Catalysed by ketol-acid reductoisomerase: ilvC (KZP23_10245).
* (R)-2,3-Dihydroxy-3-methylbutanoate => 3-Methyl-2-oxobutanoic acid. (R)-2,3-Dihydroxy-3-methylbutanoate <=> 3-Methyl-2-oxobutanoic acid + H2O (R04441, EC 4.2.1.9). Catalysed by dihydroxy-acid dehydratase: ilvD (KZP23_10230), ilvD (KZP23_12445).

[Modules complete in this genome]
* Valine/isoleucine biosynthesis, pyruvate => valine / 2-oxobutanoate => isoleucine (M00019)
